Organism: Plasmodium cynomolgi. Proteins placed by automatic annotation (unreviewed entries).

Sub-pathway: pyruvate from D-glyceraldehyde 3-phosphate
Step 1 of 5: glyceraldehyde-3-phosphate dehydrogenase (phosphorylating) (EC 1.2.1.12); glyceraldehyde-3-phosphate dehydrogenase (NAD(P)(+)) (phosphorylating) (EC 1.2.1.59). Genes: B0F3R8
  D-glyceraldehyde 3-phosphate + phosphate + NAD(+) = (2R)-3-phospho-glyceroyl phosphate + NADH + H(+) [RHEA:10300]

Pathway: glycolysis (carbohydrate degradation) in Plasmodium cynomolgi.
